Polypeptide chain elongation in Glaciimonas soli

Class: Protein biosynthesis. Proteins placed by automatic annotation (unreviewed entries).

Other members. Genes: efp (GEV47_00225, A0A843YJF6)
